A KEGG organism pathway
Organism: Methylomarinovum tepidoasis (Prokaryotes > Bacteria > other Gammaproteobacteria > Methylomarinovum)
Derived from the reference map by orthology, which does not show that the pathway is active here.
Only part of this genome's gene assignments is listed here.

Reaction sequence 1:
1) Pyruvate => (S)-2-Acetolactate. (S)-2-Acetolactate + CO2 <=> 2 Pyruvate (R00226, EC 2.2.1.6). Catalysed by acetolactate synthase I/II/III large subunit: MIN45_P0661; acetolactate synthase I/III small subunit: MIN45_P0660.
2) (S)-2-Acetolactate <=> 3-Hydroxy-3-methyl-2-oxobutanoic acid (R05071, EC 1.1.1.86). Catalysed by ketol-acid reductoisomerase: MIN45_P0659.
3) 3-Hydroxy-3-methyl-2-oxobutanoic acid <=> (R)-2,3-Dihydroxy-3-methylbutanoate. (R)-2,3-Dihydroxy-3-methylbutanoate + NADP+ <=> 3-Hydroxy-3-methyl-2-oxobutanoic acid + NADPH + H+ (R04440, EC 1.1.1.86). Catalysed by ketol-acid reductoisomerase: MIN45_P0659.
  Alternative to steps 2-3: (S)-2-Acetolactate => (R)-2,3-Dihydroxy-3-methylbutanoate. (R)-2,3-Dihydroxy-3-methylbutanoate + NADP+ <=> (S)-2-Acetolactate + NADPH + H+ (R04439, EC 1.1.1.86). Catalysed by ketol-acid reductoisomerase: MIN45_P0659.
4) (R)-2,3-Dihydroxy-3-methylbutanoate => 3-Methyl-2-oxobutanoic acid. (R)-2,3-Dihydroxy-3-methylbutanoate <=> 3-Methyl-2-oxobutanoic acid + H2O (R04441, EC 4.2.1.9). Catalysed by dihydroxy-acid dehydratase: MIN45_P1374.
5) 3-Methyl-2-oxobutanoic acid => L-Valine. L-Valine + 2-Oxoglutarate <=> 3-Methyl-2-oxobutanoic acid + L-Glutamate (R01214, EC 2.6.1.42). Catalysed by branched-chain amino acid aminotransferase: MIN45_P1922.
6) New starting compound: 2-Oxobutanoate => (S)-2-Aceto-2-hydroxybutanoate. Pyruvate + 2-Oxobutanoate <=> (S)-2-Aceto-2-hydroxybutanoate + CO2 (R08648, EC 2.2.1.6). Catalysed by acetolactate synthase I/II/III large subunit: MIN45_P0661; acetolactate synthase I/III small subunit: MIN45_P0660.
7) (S)-2-Aceto-2-hydroxybutanoate <=> (R)-3-Hydroxy-3-methyl-2-oxopentanoate (R05069, EC 1.1.1.86). Catalysed by ketol-acid reductoisomerase: MIN45_P0659.
8) (R)-3-Hydroxy-3-methyl-2-oxopentanoate <=> (R)-2,3-Dihydroxy-3-methylpentanoate. (R)-2,3-Dihydroxy-3-methylpentanoate + NADP+ <=> (R)-3-Hydroxy-3-methyl-2-oxopentanoate + NADPH + H+ (R05068, EC 1.1.1.86). Catalysed by ketol-acid reductoisomerase: MIN45_P0659.
9) (R)-2,3-Dihydroxy-3-methylpentanoate => (S)-3-Methyl-2-oxopentanoic acid. (R)-2,3-Dihydroxy-3-methylpentanoate <=> (S)-3-Methyl-2-oxopentanoic acid + H2O (R05070, EC 4.2.1.9). Catalysed by dihydroxy-acid dehydratase: MIN45_P1374.
10) (S)-3-Methyl-2-oxopentanoic acid => L-Isoleucine. L-Isoleucine + 2-Oxoglutarate <=> (S)-3-Methyl-2-oxopentanoic acid + L-Glutamate (R02199, EC 2.6.1.42). Catalysed by branched-chain amino acid aminotransferase: MIN45_P1922.

Reaction sequence 2:
1) Pyruvate => (R)-2-Methylmalate. Acetyl-CoA + Pyruvate + H2O <=> (R)-2-Methylmalate + CoA (R07399, EC 2.3.3.21). Catalysed by (R)-citramalate synthase: MIN45_P1138.
2) (R)-2-Methylmalate => 2-Methylmaleate. (R)-2-Methylmalate <=> 2-Methylmaleate + H2O (R03896, EC 4.2.1.35). Catalysed by 3-isopropylmalate/(R)-2-methylmalate dehydratase large subunit: MIN45_P1562; 3-isopropylmalate/(R)-2-methylmalate dehydratase small subunit: MIN45_P1563.
3) 2-Methylmaleate => D-erythro-3-Methylmalate. 2-Methylmaleate + H2O <=> D-erythro-3-Methylmalate (R03898, EC 4.2.1.35). Catalysed by 3-isopropylmalate/(R)-2-methylmalate dehydratase large subunit: MIN45_P1562; 3-isopropylmalate/(R)-2-methylmalate dehydratase small subunit: MIN45_P1563.
4) D-erythro-3-Methylmalate => 2-Oxobutanoate. 2-Oxobutanoate + CO2 + NADH + H+ <=> D-erythro-3-Methylmalate + NAD+ (R00994, EC 1.1.1.85). Catalysed by 3-isopropylmalate dehydrogenase: MIN45_P1564.

Reaction sequence 3:
1) 3-Methyl-2-oxobutanoic acid + Acetyl-CoA => alpha-Isopropylmalate. alpha-Isopropylmalate + CoA <=> Acetyl-CoA + 3-Methyl-2-oxobutanoic acid + H2O (R01213, EC 2.3.3.13). Catalysed by 2-isopropylmalate synthase: MIN45_P0609.
2) alpha-Isopropylmalate <=> (2R,3S)-3-Isopropylmalate. alpha-Isopropylmalate <=> 2-Isopropylmaleate + H2O (R03968, EC 4.2.1.33). Catalysed by 3-isopropylmalate/(R)-2-methylmalate dehydratase large subunit: MIN45_P1562; 3-isopropylmalate/(R)-2-methylmalate dehydratase small subunit: MIN45_P1563. Then: (2R,3S)-3-Isopropylmalate <=> 2-Isopropylmaleate + H2O (R04001, EC 4.2.1.33). Catalysed by 3-isopropylmalate/(R)-2-methylmalate dehydratase large subunit: MIN45_P1562; 3-isopropylmalate/(R)-2-methylmalate dehydratase small subunit: MIN45_P1563.
3) (2R,3S)-3-Isopropylmalate => 4-Methyl-2-oxopentanoate. (2R,3S)-3-Isopropylmalate + NAD+ <=> (2S)-2-Isopropyl-3-oxosuccinate + NADH + H+ (R04426, EC 1.1.1.85). Catalysed by 3-isopropylmalate dehydrogenase: MIN45_P1564. Then: 4-Methyl-2-oxopentanoate + CO2 <=> (2S)-2-Isopropyl-3-oxosuccinate (R01652). Non-enzymatic.

Further reactions:
  L-Leucine <=> 4-Methyl-2-oxopentanoate. L-Leucine + 2-Oxoglutarate <=> 4-Methyl-2-oxopentanoate + L-Glutamate (R01090, EC 2.6.1.42). Catalysed by branched-chain amino acid aminotransferase: MIN45_P1922.

This pathway is Valine, leucine and isoleucine biosynthesis - Methylomarinovum tepidoasis.
KEGG pathway meiy00290
Class: Metabolism > Amino acid metabolism

Modules complete in this genome:
  Valine/isoleucine biosynthesis, pyruvate => valine / 2-oxobutanoate => isoleucine (M00019)
  Isoleucine biosynthesis, pyruvate => 2-oxobutanoate (M00535)
  Leucine biosynthesis, 2-oxoisovalerate => 2-oxoisocaproate (M00432)
